Butobarbital Action Pathway (SMP0126835, PW128440)

Organism: Homo sapiens
Category: Drug Action

Description
Butobarbital, also known as butethal or butobarbitone, functions as both a sedative and a hypnotic drug, primarily intended for treating insomnia. Belonging to the barbiturate group of medicines, it is presumed to act on GABA receptors in the brain, leading to the release of the neurotransmitter GABA. This chemical release inhibits specific brain areas, inducing a state of sleepiness. By binding to a specific site linked to a Cl- ionopore at the GABAA receptor, butobarbital prolongs the opening duration of the Cl- ionopore. This extension results in the prolonged post-synaptic inhibitory influence of GABA in the thalamus. This overall effect is coupled with significant reductions in GABA-sensitive neuronal calcium conductance (gCa). Barbiturate action ultimately results in the acute enhancement of inhibitory GABAergic tone. Additionally, barbiturates act by directly inhibiting excitatory AMPA-type glutamate receptors, leading to a marked suppression of glutamatergic neurotransmission. Butobarbital is swiftly absorbed after oral administration. Symptoms of overdose encompass severe confusion, diminished or absent reflexes, pronounced drowsiness, fever, persistent irritability, decreased body temperature, impaired judgment, slow or labored breathing, slow heartbeat, slurred speech, unsteady gait, sleep disturbances, abnormal eye movements, and severe weakness.

Reactions among these elements
1. L-Glutamic acid <=> γ-Aminobutyric acid + Carbon dioxide; catalyst: Glutamate decarboxylase 1 (GAD1)

Proteins
Gamma-aminobutyric acid receptor subunit beta-2 (GABRB2, P47870); Gamma-aminobutyric acid receptor subunit gamma-2 (GABRG2, P18507); Gamma-aminobutyric acid receptor subunit alpha-1 (GABRA1, P14867); Adenylate cyclase type 1 (ADCY1, Q08828); Vesicular inhibitory amino acid transporter (SLC32A1, Q9H598); Voltage-dependent P/Q-type calcium channel subunit alpha-1A (CACNA1A, O00555); Glutamate decarboxylase 1 (GAD1, Q99259)

Compounds and other labels in the diagram
L-Glutamic acid; Magnesium; Pyridoxal 5'-phosphate; γ-Aminobutyric acid

References
PMID 29126136, PMID 2465923, PMID 15489334, PMID 2847710, PMID 25124326, PMID 27789573, PMID 8264558, PMID 11328646, PMID 16924025, PMID 20485450, PMID 8088791, PMID 1549570, PMID 1683462, PMID 24482543